Organism: Thermoanaerobacterium thermosaccharolyticum DSM 571. Proteins placed by automatic annotation (unreviewed entries).

Sub-pathway: chorismate from D-erythrose 4-phosphate and phosphoenolpyruvate
Step 2 of 7: 3-dehydroquinate synthase (EC 4.2.3.4). Genes: aroB (Tthe_1634, D9TPX4)
  7-phospho-2-dehydro-3-deoxy-D-arabino-heptonate = 3-dehydroquinate + phosphate [RHEA:21968]
Step 3 of 7: 3-dehydroquinate dehydratase (EC 4.2.1.10). Genes: aroQ (Tthe_1293, D9TQA6)
  3-dehydroquinate = 3-dehydroshikimate + H2O [RHEA:21096]
Step 4 of 7: shikimate dehydrogenase (NADP(+)) (EC 1.1.1.25); quinate/shikimate dehydrogenase [NAD(P)(+)] (EC 1.1.1.282); quinate/shikimate dehydrogenase (NAD(+)) (EC 1.1.1.24). Genes: aroE (Tthe_1276, D9TQ89)
  shikimate + NADP(+) = 3-dehydroshikimate + NADPH + H(+) [RHEA:17737]
  L-quinate + NAD(+) = 3-dehydroquinate + NADH + H(+) [RHEA:22364]
  shikimate + NAD(+) = 3-dehydroshikimate + NADH + H(+) [RHEA:17741]
Step 5 of 7: shikimate kinase (EC 2.7.1.71). Genes: aroK (Tthe_1290, D9TQA3)
  shikimate + ATP = 3-phosphoshikimate + ADP + H(+) [RHEA:13121]
Step 6 of 7: 3-phosphoshikimate 1-carboxyvinyltransferase (EC 2.5.1.19). Genes: aroA (Tthe_1629, D9TPW9)
  3-phosphoshikimate + phosphoenolpyruvate = 5-O-(1-carboxyvinyl)-3-phosphoshikimate + phosphate [RHEA:21256]
Step 7 of 7: chorismate synthase (EC 4.2.3.5). Genes: aroC (Tthe_1806, D9TR50)
  5-O-(1-carboxyvinyl)-3-phosphoshikimate = chorismate + phosphate [RHEA:21020]

Pathway: chorismate biosynthesis (metabolic intermediate biosynthesis) in Thermoanaerobacterium thermosaccharolyticum DSM 571.
